TCP20 targets
Solanum lycopersicum, PlantRegMap

Transcription factor gene: Solyc08g080150.1
Product: TCP transcription factor 20
Method: promoter scan with the factor's binding motif, no further support

Genes with the motif in their promoter (718):
ABCB11, ABCB21, AGO7, ALMT5, AP2e, CaM3, Cyp-3, CYP94A25, CYP97A29, Eix2, EXPA3, F3H, FKBP62a, FKBP72, GBSS1, GH3-3, GID1ac, hsp100/ClpB, HSTF24, MAF1, MBP10, MED20, MT3, MYB, NHX1,
NRAMP1, PIP2-4, POR, RPL3, SBPase, SlCYP82U1, Solyc00g005110.1, Solyc00g005160.1, Solyc00g006170.1, Solyc00g007310.1, Solyc00g008140.1, Solyc00g012640.1, Solyc00g019620.1, Solyc00g019630.1, Solyc00g022110.2, Solyc00g025290.1, Solyc00g028760.1, Solyc00g030110.1, Solyc00g031020.1, Solyc00g036750.1, Solyc00g041200.1, Solyc00g045570.1, Solyc00g046980.1, Solyc00g049620.1, Solyc00g055960.1,
Solyc00g071590.1, Solyc00g084650.1, Solyc00g085370.1, Solyc00g104730.1, Solyc00g111270.1, Solyc00g120830.1, Solyc00g130700.1, Solyc00g130800.1, Solyc00g160780.2, Solyc00g165090.1, Solyc00g268310.1, Solyc00g282510.1, Solyc00g304630.1, Solyc00g313530.1, Solyc01g006260.2, Solyc01g006370.2, Solyc01g006410.2, Solyc01g007190.2, Solyc01g007890.1, Solyc01g008170.2, Solyc01g010190.2, Solyc01g010210.1, Solyc01g010420.2, Solyc01g010700.2, Solyc01g010920.1,
Solyc01g014610.1, Solyc01g014930.1, Solyc01g015120.1, Solyc01g015160.1, Solyc01g016910.1, Solyc01g017050.1, Solyc01g017860.2, Solyc01g017880.1, Solyc01g020250.1, Solyc01g020520.2, Solyc01g020580.1, Solyc01g021660.1, Solyc01g056840.1, Solyc01g057160.1, Solyc01g057300.1, Solyc01g057750.1, Solyc01g057970.1, Solyc01g060380.1, Solyc01g060390.1, Solyc01g060440.1, Solyc01g066390.2, Solyc01g066930.1, Solyc01g067290.2, Solyc01g067810.1, Solyc01g068090.1,
Solyc01g073780.2, Solyc01g074050.1, Solyc01g079670.2, Solyc01g080060.1, Solyc01g080620.2, Solyc01g080760.2, Solyc01g087500.2, Solyc01g088100.2, Solyc01g088130.2, Solyc01g090140.1, Solyc01g091260.2, Solyc01g094170.2, Solyc01g094540.2, Solyc01g094710.1, Solyc01g094740.1, Solyc01g094950.2, Solyc01g095560.2, Solyc01g095570.2, Solyc01g095990.2, Solyc01g097560.1, Solyc01g097670.2, Solyc01g098240.1, Solyc01g099330.2, Solyc01g099350.2, Solyc01g099710.2,
Solyc01g100930.2, Solyc01g100950.2, Solyc01g100960.2, Solyc01g102370.2, Solyc01g103030.2, Solyc01g105630.2, Solyc01g105650.2, Solyc01g105860.2, Solyc01g106720.1, Solyc01g107030.2, Solyc01g107100.2, Solyc01g107590.2, Solyc01g107910.2, Solyc01g108030.2, Solyc01g108920.2, Solyc01g109430.2, Solyc01g110500.2, Solyc01g110670.2, Solyc01g110800.2, Solyc01g110860.1, Solyc01g111500.2, Solyc01g111520.2, Solyc01g111920.2, Solyc02g010600.1, Solyc02g014380.2,
Solyc02g014510.1, Solyc02g014620.1, Solyc02g014680.1, Solyc02g014690.1, Solyc02g023990.2, Solyc02g024020.2, Solyc02g030250.2, Solyc02g031690.1, Solyc02g032110.1, Solyc02g038670.1, Solyc02g043830.2, Solyc02g055430.1, Solyc02g061970.1, Solyc02g063310.2, Solyc02g063360.2, Solyc02g064540.1, Solyc02g064890.1, Solyc02g065320.1, Solyc02g065780.1, Solyc02g066920.2, Solyc02g068600.2, Solyc02g068740.2, Solyc02g068830.1, Solyc02g069270.2, Solyc02g069840.2,
Solyc02g070530.2, Solyc02g071540.1, Solyc02g071550.1, Solyc02g076690.2, Solyc02g077720.2, Solyc02g078150.2, Solyc02g078160.2, Solyc02g078630.2, Solyc02g079440.1, Solyc02g079800.1, Solyc02g082400.2, Solyc02g082640.1, Solyc02g082940.2, Solyc02g083460.2, Solyc02g083790.2, Solyc02g083960.2, Solyc02g084530.1, Solyc02g085000.2, Solyc02g087850.1, Solyc02g089630.2, Solyc02g089930.2, Solyc02g091170.2, Solyc02g091300.2, Solyc02g091660.2, Solyc02g091670.1,
Solyc02g092090.1, Solyc02g094040.2, Solyc03g005050.2, Solyc03g005890.1, Solyc03g005960.2, Solyc03g006140.2, Solyc03g006260.2, Solyc03g007440.2, Solyc03g007500.2, Solyc03g008010.2, Solyc03g019870.2, Solyc03g020030.2, Solyc03g025190.2, Solyc03g025670.2, Solyc03g031500.1, Solyc03g031810.2, Solyc03g031850.1, Solyc03g033930.1, Solyc03g042540.1, Solyc03g043640.2, Solyc03g044490.1, Solyc03g044640.1, Solyc03g044990.1, Solyc03g046280.1, Solyc03g046330.1,
Solyc03g051600.1, Solyc03g051610.1, Solyc03g058150.1, Solyc03g058220.1, Solyc03g058990.1, Solyc03g059250.2, Solyc03g062790.2, Solyc03g063200.2, Solyc03g063820.1, Solyc03g078610.2, Solyc03g080080.2, Solyc03g081240.2, Solyc03g082340.1, Solyc03g082940.2, Solyc03g082980.2, Solyc03g083160.1, Solyc03g083250.2, Solyc03g083440.2, Solyc03g093420.1, Solyc03g093500.2, Solyc03g093580.1, Solyc03g093840.1, Solyc03g093850.1, Solyc03g094000.2, Solyc03g094170.1,
Solyc03g095350.1, Solyc03g096130.1, Solyc03g096320.1, Solyc03g096520.1, Solyc03g096750.1, Solyc03g096780.1, Solyc03g097340.1, Solyc03g097830.2, Solyc03g098240.2, Solyc03g098410.1, Solyc03g098730.1, Solyc03g111240.1, Solyc03g112300.2, Solyc03g112590.2, Solyc03g112790.2, Solyc03g112850.2, Solyc03g112910.2, Solyc03g113980.2, Solyc03g114500.2, Solyc03g115170.1, Solyc03g115180.1, Solyc03g115200.2, Solyc03g115210.2, Solyc03g115230.2, Solyc03g115280.1,
Solyc03g115680.2, Solyc03g115930.1, Solyc03g116230.2, Solyc03g117740.2, Solyc03g117770.2, Solyc03g118140.2, Solyc03g118260.1, Solyc03g118710.2, Solyc03g119300.2, Solyc03g120350.2, Solyc03g121360.1, Solyc03g121670.2, Solyc03g121960.2, Solyc03g122020.2, Solyc03g122250.2, Solyc03g124060.2, Solyc04g005030.2, Solyc04g008230.2, Solyc04g009890.1, Solyc04g011540.2, Solyc04g014250.2, Solyc04g014540.1, Solyc04g015310.1, Solyc04g016290.2, Solyc04g024610.1,
Solyc04g024660.1, Solyc04g024800.1, Solyc04g025650.2, Solyc04g026010.1, Solyc04g026370.1, Solyc04g039620.2, Solyc04g039870.1, Solyc04g039910.1, Solyc04g045480.2, Solyc04g047680.1, Solyc04g049060.1, Solyc04g049430.1, Solyc04g049620.2, Solyc04g049890.2, Solyc04g051570.2, Solyc04g052920.1, Solyc04g054360.1, Solyc04g054390.1, Solyc04g054940.1, Solyc04g056710.1, Solyc04g064470.1, Solyc04g064670.2, Solyc04g071380.1, Solyc04g073960.2, Solyc04g074380.2,
Solyc04g074390.2, Solyc04g074460.1, Solyc04g076130.2, Solyc04g076910.2, Solyc04g077060.2, Solyc04g077670.2, Solyc04g079190.2, Solyc04g079680.2, Solyc04g080950.2, Solyc04g080980.2, Solyc04g081570.2, Solyc04g082050.2, Solyc04g083010.2, Solyc05g005050.2, Solyc05g005080.2, Solyc05g005210.2, Solyc05g005400.1, Solyc05g005460.2, Solyc05g005750.2, Solyc05g006000.2, Solyc05g006260.1, Solyc05g007240.1, Solyc05g007410.1, Solyc05g007860.1, Solyc05g009150.2,
Solyc05g009300.1, Solyc05g010510.1, Solyc05g011980.2, Solyc05g012460.2, Solyc05g013020.1, Solyc05g013470.2, Solyc05g014610.1, Solyc05g015160.2, Solyc05g015330.1, Solyc05g016100.1, Solyc05g016220.1, Solyc05g016640.1, Solyc05g016650.1, Solyc05g017810.1, Solyc05g017920.1, Solyc05g018120.1, Solyc05g018180.2, Solyc05g018560.1, Solyc05g018640.2, Solyc05g018750.2, Solyc05g021430.1, Solyc05g025610.1, Solyc05g025750.2, Solyc05g032620.1, Solyc05g032790.1,
Solyc05g047490.1, Solyc05g050700.1, Solyc05g051970.2, Solyc05g052420.1, Solyc05g052630.2, Solyc05g054130.2, Solyc05g054240.2, Solyc05g054620.2, Solyc05g054730.2, Solyc05g054970.2, Solyc05g055060.2, Solyc05g056120.2, Solyc05g056310.2, Solyc06g005290.2, Solyc06g006100.2, Solyc06g007190.2, Solyc06g007200.2, Solyc06g008210.2, Solyc06g008300.2, Solyc06g009110.2, Solyc06g009820.2, Solyc06g009990.1, Solyc06g011570.2, Solyc06g024240.1, Solyc06g031740.1,
Solyc06g034150.2, Solyc06g034190.1, Solyc06g035420.1, Solyc06g036010.1, Solyc06g043210.1, Solyc06g043240.1, Solyc06g048820.1, Solyc06g049040.2, Solyc06g050470.1, Solyc06g050760.1, Solyc06g051540.2, Solyc06g051600.1, Solyc06g052000.1, Solyc06g053430.2, Solyc06g060720.2, Solyc06g062580.2, Solyc06g066140.1, Solyc06g068000.1, Solyc06g068840.2, Solyc06g069320.2, Solyc06g071430.2, Solyc06g071480.2, Solyc06g073020.2, Solyc06g073060.2, Solyc06g073220.1,
Solyc06g074650.2, Solyc06g074660.1, Solyc06g074790.1, Solyc06g074860.1, Solyc06g075790.2, Solyc06g075850.1, Solyc06g076410.2, Solyc06g076960.1, Solyc06g076970.2, Solyc06g083150.2, Solyc06g084300.1, Solyc07g005800.2, Solyc07g006280.2, Solyc07g006910.2, Solyc07g007020.2, Solyc07g008260.2, Solyc07g008800.2, Solyc07g009300.1, Solyc07g015890.1, Solyc07g017580.1, Solyc07g017670.1, Solyc07g017860.2, Solyc07g021490.1, Solyc07g021500.1, Solyc07g025150.1,
Solyc07g025190.1, Solyc07g032300.1, Solyc07g032500.1, Solyc07g032570.1, Solyc07g037920.1, Solyc07g039300.1, Solyc07g039420.1, Solyc07g040860.1, Solyc07g041150.2, Solyc07g041210.2, Solyc07g041630.1, Solyc07g041670.1, Solyc07g042500.2, Solyc07g043230.2, Solyc07g044850.2, Solyc07g045280.1, Solyc07g049450.2, Solyc07g051900.1, Solyc07g053400.1, Solyc07g054010.1, Solyc07g054060.2, Solyc07g054330.2, Solyc07g054540.2, Solyc07g062470.2, Solyc07g064250.2,
Solyc07g065200.2, Solyc07g065550.2, Solyc07g066010.2, Solyc07g066670.2, Solyc08g005280.1, Solyc08g005690.1, Solyc08g006610.2, Solyc08g007090.1, Solyc08g013890.2, Solyc08g028730.1, Solyc08g028790.1, Solyc08g029250.1, Solyc08g036500.1, Solyc08g036550.1, Solyc08g044230.1, Solyc08g053570.1, Solyc08g059780.1, Solyc08g061230.2, Solyc08g061360.1, Solyc08g061710.1, Solyc08g061720.1, Solyc08g061730.1, Solyc08g062040.1, Solyc08g062570.1, Solyc08g065210.1,
Solyc08g065510.1, Solyc08g066070.1, Solyc08g068330.2, Solyc08g069180.2, Solyc08g069190.1, Solyc08g074530.1, Solyc08g075480.2, Solyc08g075640.2, Solyc08g077340.2, Solyc08g077420.2, Solyc08g077530.2, Solyc08g077680.2, Solyc08g078790.1, Solyc08g078920.1, Solyc08g079000.2, Solyc08g083140.2, Solyc09g005680.1, Solyc09g007380.2, Solyc09g008550.2, Solyc09g010140.1, Solyc09g011160.2, Solyc09g014760.2, Solyc09g014830.1, Solyc09g015710.1, Solyc09g018000.1,
Solyc09g018050.1, Solyc09g018320.1, Solyc09g031530.1, Solyc09g055200.1, Solyc09g056020.1, Solyc09g056450.2, Solyc09g057710.2, Solyc09g057750.1, Solyc09g059300.1, Solyc09g059330.1, Solyc09g059510.2, Solyc09g059760.1, Solyc09g061230.2, Solyc09g061590.1, Solyc09g064860.2, Solyc09g065420.2, Solyc09g072520.1, Solyc09g075840.2, Solyc09g082540.2, Solyc09g082860.2, Solyc09g089690.2, Solyc09g092230.2, Solyc09g097870.2, Solyc09g098160.2, Solyc10g005080.2,
Solyc10g005240.2, Solyc10g005800.2, Solyc10g006140.2, Solyc10g006860.2, Solyc10g007570.2, Solyc10g007670.2, Solyc10g008370.2, Solyc10g008380.2, Solyc10g008470.2, Solyc10g008560.2, Solyc10g008690.1, Solyc10g011740.2, Solyc10g011800.1, Solyc10g012050.2, Solyc10g012380.1, Solyc10g012390.1, Solyc10g012400.2, Solyc10g017750.1, Solyc10g018720.1, Solyc10g019170.1, Solyc10g019240.1, Solyc10g028540.1, Solyc10g036650.1, Solyc10g036740.1, Solyc10g044460.1,
Solyc10g045010.1, Solyc10g045530.1, Solyc10g046900.1, Solyc10g047080.1, Solyc10g047110.1, Solyc10g049210.1, Solyc10g049650.1, Solyc10g050000.1, Solyc10g050160.1, Solyc10g050220.1, Solyc10g050860.1, Solyc10g052760.1, Solyc10g053940.1, Solyc10g054730.1, Solyc10g054890.1, Solyc10g055380.1, Solyc10g074660.1, Solyc10g076440.1, Solyc10g076770.1, Solyc10g078150.1, Solyc10g078360.1, Solyc10g078470.1, Solyc10g078680.1, Solyc10g078990.1, Solyc10g079900.1,
Solyc10g080720.1, Solyc10g081060.1, Solyc10g081230.1, Solyc10g081480.1, Solyc10g083480.1, Solyc10g084970.1, Solyc11g005180.1, Solyc11g007670.1, Solyc11g007710.1, Solyc11g007960.1, Solyc11g008200.1, Solyc11g010170.1, Solyc11g010830.1, Solyc11g011830.1, Solyc11g012290.1, Solyc11g013230.1, Solyc11g013660.1, Solyc11g017160.1, Solyc11g017470.1, Solyc11g018480.1, Solyc11g019850.1, Solyc11g019890.1, Solyc11g020070.1, Solyc11g020370.1, Solyc11g020430.1,
Solyc11g020480.1, Solyc11g020520.1, Solyc11g020650.1, Solyc11g020920.1, Solyc11g021030.1, Solyc11g022470.1, Solyc11g027690.1, Solyc11g027990.1, Solyc11g028100.1, Solyc11g028130.1, Solyc11g028340.1, Solyc11g033250.1, Solyc11g039980.1, Solyc11g040350.1, Solyc11g040390.1, Solyc11g042480.1, Solyc11g044210.1, Solyc11g044300.1, Solyc11g045250.1, Solyc11g045620.1, Solyc11g056370.1, Solyc11g061740.1, Solyc11g061780.1, Solyc11g061820.1, Solyc11g061830.1,
Solyc11g061850.1, Solyc11g061860.1, Solyc11g061870.1, Solyc11g062140.1, Solyc11g063450.1, Solyc11g063470.1, Solyc11g063690.1, Solyc11g063710.1, Solyc11g063730.1, Solyc11g063740.1, Solyc11g067260.1, Solyc11g068670.1, Solyc11g069570.1, Solyc11g069610.1, Solyc11g070120.1, Solyc11g071800.1, Solyc11g071820.1, Solyc11g072700.1, Solyc11g072940.1, Solyc12g005090.1, Solyc12g005220.1, Solyc12g006160.1, Solyc12g006610.1, Solyc12g008640.1, Solyc12g008690.1,
Solyc12g009050.1, Solyc12g009330.1, Solyc12g009380.1, Solyc12g009690.1, Solyc12g010870.1, Solyc12g011220.1, Solyc12g011240.1, Solyc12g011250.1, Solyc12g011260.1, Solyc12g013580.1, Solyc12g017280.1, Solyc12g027470.1, Solyc12g027620.1, Solyc12g033120.1, Solyc12g036930.1, Solyc12g038550.1, Solyc12g039030.1, Solyc12g041980.1, Solyc12g042500.1, Solyc12g044560.1, Solyc12g049390.1, Solyc12g056070.1, Solyc12g056250.1, Solyc12g056310.1, Solyc12g062260.1,
Solyc12g062570.1, Solyc12g063040.1, Solyc12g070120.1, Solyc12g070270.1, Solyc12g076300.1, Solyc12g088350.1, Solyc12g088600.1, Solyc12g088660.1, Solyc12g089120.1, Solyc12g096360.1, Solyc12g096580.1, Solyc12g098110.1, Solyc12g098440.1, ST4.1, TCP19, TRM19, UBC, UBC3
